Organism: Natrarchaeobius chitinivorans. Proteins placed by automatic annotation (unreviewed entries).

Member: coenzyme F420-1:gamma-L-glutamate ligase (EC 6.3.2.34); coenzyme F420-0:L-glutamate ligase (EC 6.3.2.31). Genes: cofE (EA473_05130, A0A3N6NCM9)
  oxidized coenzyme F420-1 + GTP + L-glutamate = oxidized coenzyme F420-2 + GDP + phosphate + H(+) [RHEA:30523]
  oxidized coenzyme F420-0 + GTP + L-glutamate = oxidized coenzyme F420-1 + GDP + phosphate + H(+) [RHEA:30555]
Member: 2-phospho-L-lactate guanylyltransferase (EC 2.7.7.68). Genes: cofC (EA473_02225, A0A3N6MTA8)
  (2S)-2-phospholactate + GTP + H(+) = (2S)-lactyl-2-diphospho-5'-guanosine + diphosphate [RHEA:63424]
Member: 2-phospho-L-lactate transferase (EC 2.7.8.28). Genes: cofD (EA473_06380, A0A3N6LYB0)
  (2S)-lactyl-2-diphospho-5'-guanosine + 7,8-didemethyl-8-hydroxy-5-deazariboflavin = oxidized coenzyme F420-0 + GMP + H(+) [RHEA:63444]
Other members. Genes: EA473_05675 (A0A3N6PBF4)

Pathway: coenzyme F420 biosynthesis (cofactor biosynthesis) in Natrarchaeobius chitinivorans.
